Peptidoglycan recycling in Roseovarius spongiae

Class: Cell wall biogenesis. Proteins placed by automatic annotation (unreviewed entries).

Member: anhydro-N-acetylmuramic acid kinase (EC 2.7.1.170). Genes: anmK (D6850_09430, A0A3A8AVF5)
  1,6-anhydro-N-acetyl-beta-muramate + ATP + H2O = N-acetyl-D-muramate 6-phosphate + ADP + H(+) [RHEA:24952]
